Gut microbiome atlas model msp_0462: Starch and sucrose metabolism
Organism: unclassified Ruminococcaceae (metagenomic species pangenome msp_0462)
12 reactions.
The model file names no subsystems; reactions are grouped by the subsystem or pathway that their identifiers have in BiGG, VMH, KEGG or MetaCyc, so a group may be only a fragment of its pathway.

1. UDPglucose:D-fructose-6-phosphate 2-alpha-D-glucosyltransferase (rxn00553), EC 2.4.1.14
   UDP-glucose + D-fructose-6-phosphate <-> UDP + 6-Phosphosucrose  (cytosol)

2. Sucrose 6-phosphate fructohydrolase (rxn02760), EC 3.2.1.26
   H2O + 6-Phosphosucrose -> D-glucose-6-phosphate + D-Fructose  (cytosol)

3. Cellobiose:orthophosphate alpha-D-glucosyltransferase (rxn00698), EC 2.4.1.20
   Phosphate + H+ + CELB <-> D-Glucose + Glucose-1-phosphate  (cytosol)

4. Amylomaltase (maltotriose) (rxn08126), EC 2.4.1.25
   Maltose + Amylotriose <-> D-Glucose + Maltotetraose  (cytosol)

5. Amylomaltase (maltotetraose) (rxn08127), EC 2.4.1.25
   Maltose + Maltotetraose <-> D-Glucose + Maltopentaose  (cytosol)

6. Amylomaltase (maltopentaose) (rxn08128), EC 2.4.1.25
   Maltose + Maltopentaose <-> D-Glucose + Maltohexaose  (cytosol)

7. ATP:alpha-D-glucose-1-phosphate adenyltransferase (rxn00695), EC 2.7.7.27
   ATP + Glucose-1-phosphate <-> PPi + ADPglucose  (cytosol)

8. 1,4-alpha-D-Glucan:orthophosphate alpha-D-glucosyltransferase (rxn06096), EC 2.4.1.1
   Phosphate + H+ + Starch <-> Glucose-1-phosphate + Amylose  (cytosol)

9. Protein-N(pai)-phosphohistidine:sugar N(pai)-phosphotransferase (rxn05899), EC 2.7.1.69
   H+ + Sucrose + Protein N-pros-phosphohistidine -> 6-Phosphosucrose + Protein histidine  (cytosol)

10. Cyclomaltodextrin dextrin-hydrolase (decyclizing) (rxn06316), EC 3.2.1.54
   H2O + Cyclomaltodextrin -> Maltodextrin  (cytosol)

11. 1,4-alpha-D-Glucan maltohydrolase (rxn06097), EC 3.2.1.2
   Starch -> 4 D-Glucose + Maltose  (cytosol)

12. alpha-D-Glucoside glucohydrolase (rxn00022), EC 3.2.1.20
   H2O + Maltose -> 2 D-Glucose  (cytosol)